Xylene degradation - Gamma proteobacterium HdN1
KEGG pathway gpb00622
Organism: Gamma proteobacterium HdN1 (Prokaryotes > Bacteria > other Gammaproteobacteria > unclassified Gammaproteobacteria)
Derived from the reference map by orthology, which does not show that the pathway is active here.
Class: Metabolism > Xenobiotics biodegradation and metabolism

Reactions
* 2-Hydroxy-2,4-pentadienoate => 4-Hydroxy-2-oxopentanoate. 2-Hydroxy-2,4-pentadienoate + H2O <=> 4-Hydroxy-2-oxopentanoate (R02601, EC 4.2.1.80). Catalysed by 2-oxopent-4-enoate/cis-2-oxohex-4-enoate hydratase: tesE (HDN1F_27090).
* 4-Hydroxy-2-oxopentanoate => Pyruvate + Acetaldehyde. Acetaldehyde + Pyruvate <=> 4-Hydroxy-2-oxopentanoate (R00750, EC 4.1.3.39). Catalysed by 4-hydroxy-2-oxovalerate/4-hydroxy-2-oxohexanoate aldolase: tesG (HDN1F_27070).
* Acetaldehyde <=> Acetyl-CoA. Acetaldehyde + CoA + NAD+ <=> Acetyl-CoA + NADH + H+ (R00228, EC 1.2.1.10). Catalysed by acetaldehyde/propanal dehydrogenase: aphF (HDN1F_27080).
* 2-Hydroxy-cis-hex-2,4-dienoate => 4-Hydroxy-2-oxohexanoic acid. 2-Hydroxy-cis-hex-2,4-dienoate + H2O <=> 4-Hydroxy-2-oxohexanoic acid (R05864, EC 4.2.1.132). Catalysed by 2-oxopent-4-enoate/cis-2-oxohex-4-enoate hydratase: tesE.
* 4-Hydroxy-2-oxohexanoic acid => Pyruvate + Propanal. Propanal + Pyruvate <=> 4-Hydroxy-2-oxohexanoic acid (R05298, EC 4.1.3.43). Catalysed by 4-hydroxy-2-oxovalerate/4-hydroxy-2-oxohexanoate aldolase: tesG.
* Propanal <=> Propanoyl-CoA. Propanal + NAD+ + CoA <=> Propanoyl-CoA + NADH + H+ (R09097, EC 1.2.1.87). Catalysed by acetaldehyde/propanal dehydrogenase: aphF.
